Organism: Tepidicaulis marinus. Proteins placed by automatic annotation (unreviewed entries).

Sub-pathway: thiamine phosphate from 4-amino-2-methyl-5-diphosphomethylpyrimidine and 4-methyl-5-(2-phosphoethyl)-thiazole
Step 1 of 1: thiamine phosphate synthase (EC 2.5.1.3). Genes: thiE (M2A_3077, A0A081BEW0)
  2-[(2R,5Z)-2-carboxy-4-methylthiazol-5(2H)-ylidene]ethyl phosphate + 4-amino-2-methyl-5-(diphosphooxymethyl)pyrimidine + 2 H(+) = thiamine phosphate + CO2 + diphosphate [RHEA:47844]
  4-methyl-5-(2-phosphooxyethyl)-thiazole + 4-amino-2-methyl-5-(diphosphooxymethyl)pyrimidine + H(+) = thiamine phosphate + diphosphate [RHEA:22328]
  2-(2-carboxy-4-methylthiazol-5-yl)ethyl phosphate + 4-amino-2-methyl-5-(diphosphooxymethyl)pyrimidine + 2 H(+) = thiamine phosphate + CO2 + diphosphate [RHEA:47848]

Sub-pathway: thiamine diphosphate from thiamine phosphate
Step 1 of 1: thiamine-phosphate kinase (EC 2.7.4.16). Genes: thiL (M2A_0608, A0A081B7U1)
  thiamine phosphate + ATP = thiamine diphosphate + ADP [RHEA:15913]

Not placed at a step:
Member: phosphomethylpyrimidine synthase (EC 4.1.99.17). Genes: thiC (M2A_2942, A0A081BEH5)
  5-amino-1-(5-phospho-beta-D-ribosyl)imidazole + S-adenosyl-L-methionine = 4-amino-2-methyl-5-(phosphooxymethyl)pyrimidine + CO + 5'-deoxyadenosine + formate + L-methionine + 3 H(+) [RHEA:24840]
Member: thiazole synthase (EC 2.8.1.10). Genes: thiG (M2A_1133, A0A081B9B6)
  [ThiS sulfur-carrier protein]-C-terminal-Gly-aminoethanethioate + 2-iminoacetate + 1-deoxy-D-xylulose 5-phosphate = [ThiS sulfur-carrier protein]-C-terminal Gly-Gly + 2-[(2R,5Z)-2-carboxy-4-methylthiazol-5(2H)-ylidene]ethyl phosphate + 2 H2O + H(+) [RHEA:26297]
Other members. Genes: M2A_3050 (A0A081BET3)

Pathway: thiamine diphosphate biosynthesis (cofactor biosynthesis) in Tepidicaulis marinus.
